A KEGG organism pathway
Organism: Mycobacterium saskatchewanense (Prokaryotes > Bacteria > Actinomycetota > Mycobacterium)
Genes are placed on KEGG's reference pathway by orthology. The organism may not use every step.

Reaction sequence 1
Step 1: D-Glucose 1-phosphate => dTDP-glucose. dTTP + D-Glucose 1-phosphate <=> Diphosphate + dTDP-glucose (R02328, EC 2.7.7.24). Catalysed by glucose-1-phosphate thymidylyltransferase: rmlA (MSAS_40950).
Step 2: dTDP-glucose => dTDP-4-oxo-6-deoxy-D-glucose. dTDP-glucose <=> dTDP-4-oxo-6-deoxy-D-glucose + H2O (R06513, EC 4.2.1.46). Catalysed by dTDP-glucose 4,6-dehydratase: rfbB (MSAS_50160), rmlB (MSAS_45760).
Step 3: dTDP-4-oxo-6-deoxy-D-glucose <=> dTDP-4-dehydro-beta-L-rhamnose (R06514, EC 5.1.3.13). Catalysed by dTDP-4-dehydrorhamnose 3,5-epimerase: rmlC (MSAS_45750).
Step 4: dTDP-4-dehydro-beta-L-rhamnose => dTDP-L-rhamnose. dTDP-L-rhamnose + NADP+ <=> dTDP-4-dehydro-beta-L-rhamnose + NADPH + H+ (R02777, EC 1.1.1.133). Catalysed by dTDP-4-dehydrorhamnose reductase: rmlD (MSAS_48270).

Further reactions
dTDP-6-deoxy-beta-L-talose <=> dTDP-L-rhamnose (R10279, EC 5.1.3.25). Catalysed by dTDP-L-rhamnose 4-epimerase: galE3 (MSAS_42640).

This pathway is Polyketide sugar unit biosynthesis - Mycobacterium saskatchewanense.
KEGG pathway msak00523
Class: Metabolism > Metabolism of terpenoids and polyketides

Modules complete in this genome
dTDP-L-Rha biosynthesis, Glc-1P => dTDP-L-Rha (M00793)
